A KEGG organism pathway
Organism: Oleidesulfovibrio alaskensis (Prokaryotes > Bacteria > Thermodesulfobacteriota > Oleidesulfovibrio)
Derived from the reference map by orthology, which does not show that the pathway is active here.

[Reactions]
* D-Glucose 1-phosphate => dTDP-glucose. dTTP + D-Glucose 1-phosphate <=> Diphosphate + dTDP-glucose (R02328, EC 2.7.7.24). Catalysed by glucose-1-phosphate thymidylyltransferase: Dde_2693.
* dTDP-glucose => dTDP-4-oxo-6-deoxy-D-glucose. dTDP-glucose <=> dTDP-4-oxo-6-deoxy-D-glucose + H2O (R06513, EC 4.2.1.46). Catalysed by dTDP-glucose 4,6-dehydratase: Dde_2182.

The pathway described above: Acarbose and validamycin biosynthesis - Oleidesulfovibrio alaskensis
KEGG pathway dde00525
Class: Metabolism > Biosynthesis of other secondary metabolites
